Pyridoxal 5'-phosphate salvage in Cardiobacterium valvarum

Class: Cofactor metabolism. Proteins placed by automatic annotation (unreviewed entries).

Sub-pathway: pyridoxal 5'-phosphate from pyridoxine 5'-phosphate
Step 1 of 1: pyridoxal 5'-phosphate synthase (EC 1.4.3.5). Genes: pdxH (NCTC13294_01704, A0A381EAZ2)
  pyridoxine 5'-phosphate + O2 = pyridoxal 5'-phosphate + H2O2 [RHEA:15149]
  pyridoxamine 5'-phosphate + O2 + H2O = pyridoxal 5'-phosphate + H2O2 + NH4(+) [RHEA:15817]
